A KEGG organism pathway
Organism: Raoultibacter timonensis (Prokaryotes > Bacteria > Actinomycetota > Raoultibacter)
Genes are placed on KEGG's reference pathway by orthology. The organism may not use every step.

## Reaction sequence 1
1) L-Serine <=> O-Acetyl-L-serine. L-Serine + Acetyl-CoA <=> O-Acetyl-L-serine + CoA (R00586, EC 2.3.1.30). Catalysed by serine O-acetyltransferase: cysE (CE91St31_09670).
2) O-Acetyl-L-serine + Hydrogen sulfide => L-Cysteine. O-Acetyl-L-serine + Hydrogen sulfide <=> L-Cysteine + Acetate (R00897, EC 2.5.1.47). Catalysed by cysteine synthase: cysK1 (CE91St31_18900), CE91St31_26220, CE91St31_29640.

## Reaction sequence 2 (genes listed for only part of it)
1) L-Aspartate => 4-Phospho-L-aspartate. ATP + L-Aspartate <=> ADP + 4-Phospho-L-aspartate (R00480, EC 2.7.2.4). Catalysed by aspartate kinase: ask (CE91St31_28120).
2) 4-Phospho-L-aspartate => L-Aspartate 4-semialdehyde. L-Aspartate 4-semialdehyde + Orthophosphate + NADP+ <=> 4-Phospho-L-aspartate + NADPH + H+ (R02291, EC 1.2.1.11). Catalysed by aspartate-semialdehyde dehydrogenase: CE91St31_28110.
3) L-Aspartate 4-semialdehyde <=> L-Homoserine. L-Homoserine + NAD+ <=> L-Aspartate 4-semialdehyde + NADH + H+ (R01773, EC 1.1.1.3). Catalysed by homoserine dehydrogenase: CE91St31_05760. Alternatively: L-Homoserine + NADP+ <=> L-Aspartate 4-semialdehyde + NADPH + H+ (R01775, EC 1.1.1.3). Catalysed by homoserine dehydrogenase: CE91St31_05760.
4) L-Homoserine <=> O-Succinyl-L-homoserine. Succinyl-CoA + L-Homoserine <=> CoA + O-Succinyl-L-homoserine (R01777, EC 2.3.1.46). Catalysed by homoserine O-succinyltransferase/O-acetyltransferase: metA (CE91St31_05840).
5) O-Succinyl-L-homoserine => L-Cystathionine. Reaction R03260. No gene is listed for this step.
6) From the product of step 3: L-Homoserine => O-Phospho-L-homoserine. Reaction R01771. No gene is listed for this step.
7) O-Phospho-L-homoserine => L-Cystathionine. Reaction R13363. No gene is listed for this step.
8) L-Cystathionine => L-Homocysteine. Reaction R01286. No gene is listed for this step.
9) L-Homocysteine => L-Methionine. 5-Methyltetrahydrofolate + L-Homocysteine <=> Tetrahydrofolate + L-Methionine (R00946, EC 2.1.1.13). Catalysed by 5-methyltetrahydrofolate--homocysteine methyltransferase: metH (CE91St31_09730).

## Reaction sequence 3 (genes listed for only part of it)
1) L-Methionine => S-Adenosyl-L-methionine. Orthophosphate + Diphosphate + S-Adenosyl-L-methionine <=> ATP + L-Methionine + H2O (R00177, EC 2.5.1.6). Catalysed by S-adenosylmethionine synthetase: metK (CE91St31_14390).
2) S-Adenosyl-L-methionine => S-Adenosyl-L-homocysteine. S-Adenosyl-L-methionine + DNA cytosine <=> S-Adenosyl-L-homocysteine + 5-Methylcytosine in DNA (R04858, EC 2.1.1.37). Catalysed by DNA (cytosine-5)-methyltransferase 1: CE91St31_02560, dcm (CE91St31_23560).
3) S-Adenosyl-L-homocysteine => L-Homocysteine. S-Adenosyl-L-homocysteine + H2O <=> Adenosine + L-Homocysteine (R00192, EC 3.13.2.1). Catalysed by adenosylhomocysteinase: ahcY (CE91St31_12720).
4) L-Serine + L-Homocysteine => L-Cystathionine. Reaction R01290. No gene is listed for this step.

## Further reactions
* 5'-Methylthioadenosine => 5-Methylthio-D-ribose. 5'-Methylthioadenosine + H2O <=> Adenine + 5-Methylthio-D-ribose (R01401, EC 3.2.2.9). Catalysed by adenosylhomocysteine nucleosidase: pfs (CE91St31_05940).
* 5'-Methylthioadenosine => S-Methyl-5-thio-D-ribose 1-phosphate. 5'-Methylthioadenosine + Orthophosphate <=> Adenine + S-Methyl-5-thio-D-ribose 1-phosphate (R01402, EC 2.4.2.28). Catalysed by purine-nucleoside/S-methyl-5'-thioadenosine phosphorylase / adenosine deaminase: CE91St31_20680.
* S-Methyl-5-thio-D-ribose 1-phosphate <=> S-Methyl-5-thio-D-ribulose 1-phosphate (R04420, EC 5.3.1.23). Catalysed by methylthioribose-1-phosphate isomerase: mtnA (CE91St31_15930).
* S-Adenosyl-L-homocysteine => S-Ribosyl-L-homocysteine. S-Adenosyl-L-homocysteine + H2O <=> S-Ribosyl-L-homocysteine + Adenine (R00194, EC 3.2.2.9). Catalysed by adenosylhomocysteine nucleosidase: pfs.
* Methanethiol => L-Methionine. O-Acetyl-L-homoserine + Methanethiol <=> L-Methionine + Acetate (R00651, EC 2.5.1.49). Catalysed by O-acetylhomoserine (thiol)-lyase: CE91St31_05930, cysD (CE91St31_12050).
* 5'-Methylthioadenosine => 5'-S-Methyl-5'-thioinosine. 5'-Methylthioadenosine + H2O <=> 5'-S-Methyl-5'-thioinosine + Ammonia (R09660, EC 3.5.4.31). Catalysed by 5-methylthioadenosine/S-adenosylhomocysteine deaminase: mtaD_2 (CE91St31_09910).
* S-Inosyl-L-homocysteine => S-Adenosyl-L-homocysteine. S-Adenosyl-L-homocysteine + H2O <=> S-Inosyl-L-homocysteine + Ammonia (R00193, EC 3.5.4.28). Catalysed by 5-methylthioadenosine/S-adenosylhomocysteine deaminase: mtaD_2.
* L-Homoserine => O-Acetyl-L-homoserine. Acetyl-CoA + L-Homoserine <=> CoA + O-Acetyl-L-homoserine (R01776, EC 2.3.1.31). Catalysed by homoserine O-succinyltransferase/O-acetyltransferase: metA.
* O-Acetyl-L-homoserine => L-Homocysteine. O-Acetyl-L-homoserine + Hydrogen sulfide <=> L-Homocysteine + Acetate (R01287, EC 2.5.1.49). Catalysed by O-acetylhomoserine (thiol)-lyase: CE91St31_05930, cysD.
* O-Acetyl-L-homoserine => L-Homocysteine. O-Acetyl-L-homoserine + Thiosulfate + Thioredoxin + H+ <=> L-Homocysteine + Sulfite + Thioredoxin disulfide + Acetate (R02026). Catalysed by O-acetylhomoserine (thiol)-lyase: CE91St31_05930, cysD.
* 2-Oxobutanoate <=> (S)-2-Aminobutanoate. (S)-2-Aminobutanoate + 2-Oxoglutarate <=> 2-Oxobutanoate + L-Glutamate (R10991, EC 2.6.1.42). Catalysed by branched-chain amino acid aminotransferase: CE91St31_29030.
* (S)-2-Aminobutanoate => gamma-L-Glutamyl-L-2-aminobutyrate. ATP + L-Glutamate + (S)-2-Aminobutanoate <=> ADP + Orthophosphate + gamma-L-Glutamyl-L-2-aminobutyrate (R10993, EC 6.3.2.2). Catalysed by glutamate---cysteine ligase: gshA (CE91St31_25310).
* 3-Sulfino-L-alanine => 3-Sulfinylpyruvate. 3-Sulfino-L-alanine + 2-Oxoglutarate <=> 3-Sulfinylpyruvate + L-Glutamate (R02619, EC 2.6.1.1). Catalysed by aspartate aminotransferase: CE91St31_29980.
* L-Cysteine <=> Mercaptopyruvate. L-Cysteine + 2-Oxoglutarate <=> Mercaptopyruvate + Glutamate (R00896, EC 2.6.1.1). Catalysed by aspartate aminotransferase: CE91St31_29980.
* L-Cysteate <=> 3-Sulfopyruvate. L-Cysteate + 2-Oxoglutarate <=> 3-Sulfopyruvate + L-Glutamate (R02433, EC 2.6.1.1). Catalysed by aspartate aminotransferase: CE91St31_29980.
* L-Serine => Dehydroalanine. L-Serine <=> Dehydroalanine + H2O (R00590, EC 4.3.1.17). Catalysed by L-serine dehydratase: CE91St31_22980.
* O-Phospho-L-serine <=> 3-Phosphonooxypyruvate. O-Phospho-L-serine + 2-Oxoglutarate <=> 3-Phosphonooxypyruvate + L-Glutamate (R04173, EC 2.6.1.52). Catalysed by phosphoserine aminotransferase: CE91St31_18760.
* 3-Phosphonooxypyruvate <=> 3-Phospho-D-glycerate. 3-Phospho-D-glycerate + NAD+ <=> 3-Phosphonooxypyruvate + NADH + H+ (R01513, EC 1.1.1.95). Catalysed by D-3-phosphoglycerate dehydrogenase / 2-oxoglutarate reductase: CE91St31_04220, CE91St31_18750.
* O-Phospho-L-serine => L-Cysteine. O-Phospho-L-serine + Hydrogen sulfide <=> L-Cysteine + Orthophosphate (R07274, EC 2.5.1.47). Catalysed by cysteine synthase: cysK1, CE91St31_26220, CE91St31_29640.
* (2R)-3-Sulfolactate <=> 3-Sulfopyruvate. (2R)-3-Sulfolactate + NAD+ <=> 3-Sulfopyruvate + NADH + H+ (R07136, EC 1.1.1.37). Catalysed by malate dehydrogenase: mdh (CE91St31_12350).

This pathway is Cysteine and methionine metabolism - Raoultibacter timonensis.
KEGG pathway rts00270
Class: Metabolism > Amino acid metabolism

Cysteine and methionine are sulfur-containing amino acids. Cysteine is synthesized from serine through different pathways in different organism groups. In bacteria and plants, cysteine is converted from serine (via acetylserine) by transfer of hydrogen sulfide. In animals, methionine-derived homocysteine is used as sulfur source and its condensation product with serine (cystathionine) is converted to cysteine. Cysteine is metabolized to pyruvate in multiple routes. Methionine is an essential amino acid, which animals cannot synthesize. In bacteria and plants, methionine is synthesized from aspartate. S-Adenosylmethionine (SAM), synthesized from methionine and ATP, is a methyl group donor in many important transfer reactions including DNA methylation for regulation of gene expression. SAM may also be used to regenerate methionine in the methionine salvage pathway.

## Modules complete in this genome
* Cysteine biosynthesis, serine => cysteine (M00021)
